# Phenylalanine metabolism - Flagellimonas lutaonensis
KEGG pathway mlt00360
Organism: Flagellimonas lutaonensis (Prokaryotes > Bacteria > Bacteroidota > Flagellimonas)
Genes are placed on KEGG's reference pathway by orthology. The organism may not use every step.
Class: Metabolism > Amino acid metabolism

Reactions
- 2-Hydroxy-6-ketononatrienedioate => 2-Hydroxy-2,4-pentadienoate. 2-Hydroxy-6-ketononatrienedioate + H2O <=> 2-Hydroxy-2,4-pentadienoate + Fumarate (R06789, EC 3.7.1.14). Catalysed by 2-hydroxy-6-oxonona-2,4-dienedioate hydrolase: VC82_2100.
- Phenylacetyl-CoA => 2-(1,2-Epoxy-1,2-dihydrophenyl)acetyl-CoA. Phenylacetyl-CoA + Oxygen + NADPH + H+ <=> 2-(1,2-Epoxy-1,2-dihydrophenyl)acetyl-CoA + H2O + NADP+ (R09838, EC 1.14.13.149). Catalysed by ring-1,2-phenylacetyl-CoA epoxidase subunit PaaE: VC82_1388.
- (3S)-3-Hydroxyadipyl-CoA => 3-Oxoadipyl-CoA. (3S)-3-Hydroxyadipyl-CoA + NAD+ <=> 3-Oxoadipyl-CoA + NADH + H+ (R06941, EC 1.1.1.157). Catalysed by 3-hydroxybutyryl-CoA dehydrogenase: VC82_3019.
- 2-Hydroxy-6-oxonona-2,4-diene-1,9-dioate => Succinate + 2-Hydroxy-2,4-pentadienoate. 2-Hydroxy-2,4-pentadienoate + Succinate <=> 2-Hydroxy-6-oxonona-2,4-diene-1,9-dioate + H2O (R02603, EC 3.7.1.14). Catalysed by 2-hydroxy-6-oxonona-2,4-dienedioate hydrolase: VC82_2100.
- Phenylpyruvate <=> L-Phenylalanine. L-Phenylalanine + 2-Oxoglutarate <=> Phenylpyruvate + L-Glutamate (R00694, EC 2.6.1.1, 2.6.1.9). Catalysed by aspartate aminotransferase: VC82_2130, VC82_2186; histidinol-phosphate aminotransferase: VC82_2749, VC82_1906.
- D-Phenylalanine => Phenylpyruvate. D-Phenylalanine + H2O + Quinone <=> Phenylpyruvate + Ammonia + Hydroquinone (R01374, EC 1.4.5.1). Catalysed by D-amino-acid dehydrogenase: VC82_2610.
- Phenylpyruvate => 2-Hydroxyphenylacetate. Phenylpyruvate + Oxygen <=> 2-Hydroxyphenylacetate + CO2 (R01372, EC 1.13.11.27). Catalysed by 4-hydroxyphenylpyruvate dioxygenase: VC82_1910.
- 2-Phenylacetamide => Phenylacetic acid. 2-Phenylacetamide + H2O <=> Phenylacetic acid + Ammonia (R02540, EC 3.5.1.4). Catalysed by amidase: VC82_2312.
- L-Phenylalanine => 2-Phenylacetamide. L-Phenylalanine + Oxygen <=> 2-Phenylacetamide + CO2 (R00698, EC 1.11.1.21). Catalysed by catalase-peroxidase: VC82_1163.
- L-Phenylalanine => L-Tyrosine. Tetrahydrobiopterin + L-Phenylalanine + Oxygen <=> Dihydrobiopterin + L-Tyrosine + H2O (R01795, EC 1.14.16.1). Catalysed by phenylalanine-4-hydroxylase: VC82_893.
